Bostr.25219s0112 targets
Boechera stricta, PlantRegMap

Method: promoter motif matches that lie in conserved elements or pass the FunTFBS conservation filter

Targets with a functional binding site (FunTFBS) (19):
Bostr.0124s0103, Bostr.0556s0718, Bostr.0568s0494, Bostr.11793s0056, Bostr.12659s0399, Bostr.13129s0414, Bostr.19424s0998, Bostr.19424s1046, Bostr.20055s0033, Bostr.2570s0225, Bostr.26527s0033, Bostr.26675s0182, Bostr.26959s0022, Bostr.27991s0202, Bostr.30275s0207, Bostr.7128s0220, Bostr.7128s0221, Bostr.7365s0064, Bostr.7867s1379

Targets with a motif in a conserved element (156):
Bostr.6864s0207, Bostr.28625s0208, Bostr.11793s0055, Bostr.3148s0199, Bostr.13208s0002, Bostr.11793s0084, Bostr.7867s0444, Bostr.15774s0223, Bostr.27991s0019, Bostr.6864s0041, Bostr.7128s0257, Bostr.27991s0111, Bostr.3288s0034, Bostr.7867s1496, Bostr.10064s0033, Bostr.13175s0041, Bostr.12659s0190, Bostr.0124s0138, Bostr.15774s0041, Bostr.23794s0641, Bostr.7903s0143, Bostr.4824s0024, Bostr.22252s0193, Bostr.5763s0014, Bostr.2983s0003,
Bostr.23997s0009, Bostr.25463s0233, Bostr.7365s0054, Bostr.2983s0126, Bostr.15697s0305, Bostr.13129s0213, Bostr.5325s0137, Bostr.30275s0377, Bostr.9600s0041, Bostr.26959s0283, Bostr.26959s0282, Bostr.0556s0123, Bostr.7128s0109, Bostr.7867s0269, Bostr.30275s0245, Bostr.20903s0126, Bostr.21554s0009, Bostr.0568s0332, Bostr.20505s0080, Bostr.19424s0897, Bostr.28625s0098, Bostr.12659s0321, Bostr.7128s0120, Bostr.13671s0215, Bostr.10273s0295,
Bostr.23794s0514, Bostr.28625s0217, Bostr.2902s0195, Bostr.19424s0945, Bostr.26527s0389, Bostr.10089s0019, Bostr.7867s0190, Bostr.15697s0170, Bostr.13129s0488, Bostr.26675s0435, Bostr.25375s0011, Bostr.18351s0157, Bostr.19424s0874, Bostr.25219s0344, Bostr.0568s0376, Bostr.7903s0136, Bostr.6758s0012, Bostr.13158s0087, Bostr.12659s0062, Bostr.14419s0051, Bostr.25993s0375, Bostr.12302s0056, Bostr.13208s0001, Bostr.26675s0118, Bostr.25993s0404,
Bostr.20129s0352, Bostr.18473s0125, Bostr.7305s0046, Bostr.11793s0081, Bostr.28625s0239, Bostr.25219s0416, Bostr.27895s0163, Bostr.29827s0073, Bostr.13158s0258, Bostr.7867s1382, Bostr.20129s0417, Bostr.2570s0028, Bostr.3359s0127, Bostr.29514s0058, Bostr.22252s0194, Bostr.0697s0019, Bostr.15697s0364, Bostr.0568s0173, Bostr.12659s0307, Bostr.25993s0584, Bostr.10273s0294, Bostr.6758s0011, Bostr.22252s0105, Bostr.15697s0257, Bostr.15774s0298,
Bostr.7903s0144, Bostr.7867s1624, Bostr.5763s0013, Bostr.6570s0002, Bostr.5022s0010, Bostr.23794s0135, Bostr.7867s0250, Bostr.10689s0120, Bostr.19424s1099, Bostr.27991s0213, Bostr.7867s0428, Bostr.3359s0059, Bostr.8819s0059, Bostr.28625s0034, Bostr.18351s0019, Bostr.29827s0202, Bostr.20055s0042, Bostr.25993s0329, Bostr.22252s0130, Bostr.2618s0065, Bostr.18351s0339, Bostr.1460s0165, Bostr.7867s1055, Bostr.25542s0220, Bostr.29223s0194,
Bostr.2902s0144, Bostr.26959s0298, Bostr.0697s0131, Bostr.12659s0306, Bostr.19424s0382, Bostr.15654s0016, Bostr.2618s0038, Bostr.2570s0085, Bostr.0597s0006, Bostr.5325s0136, Bostr.7867s1101, Bostr.15774s0137, Bostr.26675s0169, Bostr.25219s0275, Bostr.3288s0133, Bostr.18473s0006, Bostr.19424s0105, Bostr.28625s0062, Bostr.20903s0166, Bostr.6251s0072, Bostr.26527s0068, Bostr.7867s0934, Bostr.0568s0097, Bostr.3751s0003, Bostr.15697s0363,
Bostr.23794s0799, Bostr.27991s0180, Bostr.29044s0045, Bostr.25993s0583, Bostr.7867s0720, Bostr.19424s0875
